Organism: Sulfurimicrobium lacus skT11, genome GCF_011764585.1 (Betaproteobacteria); 1 of 46 orthologous groups of one pathway present.

- Csa3, CRISPR-associated protein Csa3, CARF domain (COG3415): SKTS_RS04475 (WP_244617434.1, 383 aa)
Not found in this genome: Cas3 (COG1203), Csm5 (COG1332), Cmr4 (COG1336), Csm3 (COG1337), Cas2 (COG1343), Cas10 (COG1353), Cmr1 (COG1367), Csm2 (COG1421), Cas4 (COG1468), Csx1 (COG1517), Cas1 (COG1518), Csm4 (COG1567), Cas6 (COG1583), Cmr6 (COG1604), Cas5 (COG1688), Cmr3 (COG1769), Cas7 (COG1857), Cas3 (COG2254), Cmr5 (COG3337), Cas9 (COG3513), Cas7 (COG3649), Csm6 (COG4006), Cas4 (COG4343), Cas6a (COG5551), Cas10d (COG5930), Cas12a (COG5931), Cas3f (COG5932), Cas5f (COG5933), Cas6e (COG5934), Cas6f (COG5935), Cas7f (COG5936), Cas8a4 (COG5937), Cas8b1 (COG5938), Cas8b2 (COG5939), Cas8b3 (COG5940), Cas8c (COG5941), Cas8e (COG5942), Cas8f (COG5943), Cas8g1 (COG5944), Csb1gr7 (COG5945), Csb5gr5 (COG5946), Csc1gr5 (COG5947), Csc2gr7 (COG5948), Cse2gr11 (COG5949), Csx10gr5 (COG5950)

Pathway or system: CRISPR-Cas system.
